Glycogen biosynthesis in Oreochromis aureus

Class: Glycan biosynthesis. Proteins placed by automatic annotation (unreviewed entries).

Member: glycogen(starch) synthase (EC 2.4.1.11). Genes: GYS1 (A0A668RHP7), GYS2 (A0A668SCI1)
  [(1->4)-alpha-D-glucosyl](n) + UDP-alpha-D-glucose = [(1->4)-alpha-D-glucosyl](n+1) + UDP + H(+) [RHEA:18549]
Member: UTP--glucose-1-phosphate uridylyltransferase (EC 2.7.7.9). Genes: LOC116328329 (A0A668RES5), ugp2b (A0A668SQZ3)
  alpha-D-glucose 1-phosphate + UTP + H(+) = UDP-alpha-D-glucose + diphosphate [RHEA:19889]
